Photosynthesis - antenna proteins - Cylindrospermopsis raciborskii
KEGG pathway crk00196
Organism: Cylindrospermopsis raciborskii (Prokaryotes > Bacteria > Cyanobacteriota > Cylindrospermopsis)
Derived from the reference map by orthology, which does not show that the pathway is active here.
Class: Metabolism > Energy metabolism

The chlorophyll-binding subunits of photosystems I and II are internal antenna light-harvesting proteins of oxygenic photosynthesis. The antenna proteins that exist in phycobilisomes in cyanobacteria and light-harvesting chlorophyll protein complexes in green plants act as peripheral antenna systems, enabling more efficient absorption of light energy.

Genes
  apcA (L3I90_09920): allophycocyanin subunit alpha [K02092]
  apcB (L3I90_09915): allophycocyanin subunit beta [K02093]
  L3I90_09910: phycobilisome linker polypeptide [K02094]
  L3I90_11485: allophycocyanin [K02095]
  L3I90_09925: phycobilisome rod-core linker polypeptide [K02096]
  apcB (L3I90_10710): allophycocyanin subunit beta [K02097]
  cpcA (L3I90_11385): phycocyanin subunit alpha [K02284]
  L3I90_11380: phycocyanin subunit beta [K02285]
  L3I90_11390: phycobilisome linker polypeptide [K02286]
  L3I90_11395: phycobilisome linker polypeptide [K02287]
  L3I90_11400: HEAT repeat domain-containing protein [K02288; EC 4.4.1.32]
  L3I90_11405: HEAT repeat domain-containing protein [K02289; EC 4.4.1.32]
  L3I90_07555: phycobilisome rod-core linker polypeptide [K02290]
  L3I90_11410: phycobilisome rod-core linker polypeptide [K02290]
  L3I90_11415: phycobilisome rod-core linker polypeptide [K02290]
  L3I90_11420: phycobilisome rod-core linker polypeptide [K02290]
